Organism: Oryza sativa ssp. indica
Source: MapMan bin assignment (PLAZA 5.0)

Genes assigned to this bin (2):
- OsR498G0102576500.01
- OsR498G0203145000.01

MapMan bin: Phytohormone action > signalling peptides > NCRP (non-cysteine-rich-peptide) category > TDL-peptide activity > TDL-peptide receptor (EMS1/MSP1)
Identifier: 11.10.1.7.2
Parent bin: Phytohormone action > signalling peptides > NCRP (non-cysteine-rich-peptide) category > TDL-peptide activity
